Organism: Sediminicoccus rosea KRV36, genome GCF_023243115.1 (Alphaproteobacteria); 8 of 12 orthologous groups of one pathway present.

- ribA, GTP cyclohydrolase II (COG0807; EC 3.5.4.25): LHU95_RS20760 (WP_248708862.1, 399 aa), LHU95_RS20910 (WP_248708892.1, 374 aa)
- ArfB, 2-amino-5-formylamino-6-ribosylaminopyrimidin-4-one 5'-monophosphate deformylase (COG1402; EC 3.5.1.102): LHU95_RS03555 (WP_248710006.1, 255 aa), LHU95_RS10700 (WP_248711348.1, 233 aa), LHU95_RS11945 (WP_248707184.1, 256 aa), LHU95_RS19375 (WP_248708591.1, 257 aa)
- RibD1, Diaminohydroxyphosphoribosylaminopyrimidine deaminase (COG0117; EC 3.5.4.26): LHU95_RS20900 (WP_248708890.1, 370 aa)
- RibD2, 5-amino-6-(5-phosphoribosylamino)uracil reductase (COG1985; EC 1.1.1.193): LHU95_RS14095 (WP_248707595.1, 254 aa), LHU95_RS20900 (WP_248708890.1, 370 aa)
- RibB, 3,4-dihydroxy-2-butanone 4-phosphate synthase (COG0108; EC 4.1.99.12): LHU95_RS20910 (WP_248708892.1, 374 aa)
- RibE, 6,7-dimethyl-8-ribityllumazine synthase (COG0054; EC 2.5.1.78): LHU95_RS20915 (WP_248708893.1, 163 aa)
- RibC, Riboflavin synthase (COG0307; EC 2.5.1.9): LHU95_RS20905 (WP_248708891.1, 200 aa)
- RibF1, FAD synthase (COG0196; EC 2.7.7.2): LHU95_RS12030 (WP_248707201.1, 306 aa)
Not found in this genome: gch3 (COG2429), RibCA (COG1731), RifK (COG1339), RibL (COG0615)

Pathway or system: Riboflavin/FAD biosynthesis.
